A KEGG organism pathway
Organism: Muriicola soli (Prokaryotes > Bacteria > Bacteroidota > Muriicola)
The steps and any description are KEGG's general ones. This genome's genes are matched to them by orthology.

Reaction sequence 1 (genes listed for only part of it):
(1) Malonyl-[acyl-carrier protein] => Malonyl-[acp] methyl ester. Reaction R09543. No gene is listed for this step.
(2) Malonyl-[acp] methyl ester => 3-Ketoglutaryl-[acp] methyl ester. Reaction R10115. No gene is listed for this step.
(3) 3-Ketoglutaryl-[acp] methyl ester => 3-Hydroxyglutaryl-[acp] methyl ester. 3-Ketoglutaryl-[acp] methyl ester + NADPH + H+ <=> 3-Hydroxyglutaryl-[acp] methyl ester + NADP+ (R10116, EC 1.1.1.100). Catalysed by 3-oxoacyl-[acyl-carrier protein] reductase: EQY75_06200, fabG (EQY75_06575), EQY75_10290.
(4) 3-Hydroxyglutaryl-[acp] methyl ester => Enoylglutaryl-[acp] methyl ester. 3-Hydroxyglutaryl-[acp] methyl ester <=> Enoylglutaryl-[acp] methyl ester + H2O (R10117, EC 4.2.1.59). Catalysed by 3-hydroxyacyl-[acyl-carrier-protein] dehydratase: EQY75_06050.
(5) Enoylglutaryl-[acp] methyl ester => Glutaryl-[acp] methyl ester. Enoylglutaryl-[acp] methyl ester + NADPH + H+ <=> Glutaryl-[acp] methyl ester + NADP+ (R10118, EC 1.3.1.10). Catalysed by enoyl-[acyl-carrier protein] reductase I: EQY75_07405.
(6) Glutaryl-[acp] methyl ester => 3-Ketopimeloyl-[acp] methyl ester. Reaction R10119. No gene is listed for this step.
(7) 3-Ketopimeloyl-[acp] methyl ester => 3-Hydroxypimeloyl-[acp] methyl ester. 3-Ketopimeloyl-[acp] methyl ester + NADPH + H+ <=> 3-Hydroxypimeloyl-[acp] methyl ester + NADP+ (R10120, EC 1.1.1.100). Catalysed by 3-oxoacyl-[acyl-carrier protein] reductase: EQY75_06200, fabG, EQY75_10290.
(8) 3-Hydroxypimeloyl-[acp] methyl ester => Enoylpimeloyl-[acp] methyl ester. 3-Hydroxypimeloyl-[acp] methyl ester <=> Enoylpimeloyl-[acp] methyl ester + H2O (R10121, EC 4.2.1.59). Catalysed by 3-hydroxyacyl-[acyl-carrier-protein] dehydratase: EQY75_06050.
(9) Enoylpimeloyl-[acp] methyl ester => Pimeloyl-[acyl-carrier protein] methyl ester. Enoylpimeloyl-[acp] methyl ester + NADPH + H+ <=> Pimeloyl-[acyl-carrier protein] methyl ester + NADP+ (R10122, EC 1.3.1.10). Catalysed by enoyl-[acyl-carrier protein] reductase I: EQY75_07405.
(10) Pimeloyl-[acyl-carrier protein] methyl ester => Pimeloyl-[acyl-carrier protein]. Reaction R09725. No gene is listed for this step.

Reaction sequence 2 (genes listed for only part of it):
(1) Pimeloyl-[acyl-carrier protein] => 8-Amino-7-oxononanoate. Pimeloyl-[acyl-carrier protein] + L-Alanine <=> 8-Amino-7-oxononanoate + Acyl-carrier protein + CO2 (R10124, EC 2.3.1.47). Catalysed by 8-amino-7-oxononanoate synthase: EQY75_08240, EQY75_11865.
(2) New starting compound: Pimeloyl-CoA => 8-Amino-7-oxononanoate. Pimeloyl-CoA + L-Alanine <=> 8-Amino-7-oxononanoate + CoA + CO2 (R03210, EC 2.3.1.47). Catalysed by 8-amino-7-oxononanoate synthase: EQY75_08240, EQY75_11865.
(3) 8-Amino-7-oxononanoate => 7,8-Diaminononanoate. Reaction R03231. No gene is listed for this step.
(4) 7,8-Diaminononanoate => Dethiobiotin. ATP + 7,8-Diaminononanoate + CO2 <=> ADP + Orthophosphate + Dethiobiotin (R03182, EC 6.3.3.3). Catalysed by dethiobiotin synthetase: bioD (EQY75_11855).
(5) Dethiobiotin => Biotin. Dethiobiotin + Sulfur donor + 2 S-Adenosyl-L-methionine + 2 e- + 2 H+ <=> Biotin + 2 L-Methionine + 2 5'-Deoxyadenosine (R01078, EC 2.8.1.6). Catalysed by biotin synthase: bioB (EQY75_11835).

Further reactions:
8-Amino-7-(carboxyamino)nonanoate => Dethiobiotin. 8-Amino-7-(carboxyamino)nonanoate + ATP <=> Dethiobiotin + ADP + Orthophosphate (R12934, EC 6.3.3.3). Catalysed by dethiobiotin synthetase: bioD.
Biotin => Biotinyl-5'-AMP. ATP + Biotin <=> Diphosphate + Biotinyl-5'-AMP (R01074, EC 6.3.4.15). Catalysed by BirA family transcriptional regulator, biotin operon repressor / biotin---[acetyl-CoA-carboxylase] ligase: EQY75_02490.
Biotinyl-5'-AMP => Holo-[carboxylase]. Biotinyl-5'-AMP + Apo-[carboxylase] <=> AMP + Holo-[carboxylase] (R05145, EC 6.3.4.15). Catalysed by BirA family transcriptional regulator, biotin operon repressor / biotin---[acetyl-CoA-carboxylase] ligase: EQY75_02490.

Name of this pathway: Biotin metabolism - Muriicola soli
KEGG pathway mur00780
Class: Metabolism > Metabolism of cofactors and vitamins

Biotin (vitamin H or vitamin B7) is the essential cofactor of biotin-dependent carboxylases, such as pyruvate carboxylase and acetyl-CoA carboxylase. Mammals cannot synthesize biotin, while in bacteria, fungi, and plants it is synthesized from pimelate thioester through different pathways. In E. coli and many organisms, pimelate thioester is derived from malonyl-ACP. The pathway starts with the methylation to malonyl-ACP methyl ester, followed by the fatty acid chain elongation cycle to form pimeloyl-ACP methyl ester, which is then demethylated to form pimeloyl-ACP. Pimeloyl-ACP is converted to biotin through the final four steps in the biotin bicyclic ring assembly, which are conserved among biotin-producing organisms. In B. subtilis, biotin is derived from pimeloyl-ACP formed by oxidative cleavage of long-chain acyl-ACPs. Some bacteria synthesize biotin from pimeloyl-CoA derived from pimelate. Biotin is covalently attached to biotin-dependent carboxylase by biotin protein ligase, also known as holocarboxylase synthase in mammals, to form an active holocarboxylase. After degradation of the biotinylated carboxylase into biocytin, it is further degraded by biotinidase to release free biotin, which is recycled in holocarboxylase synthesis. Biotin is catabolized by beta-oxidation of the valeric acid side chain or oxidation of sulfur in the heterocyclic ring.
